Vesicle trafficking > post-Golgi trafficking > target membrane fusion > membrane fusion complexes > Qb-type SNARE components > GOS-group component
Oryza sativa Kitaake, MapMan bin assignment (PLAZA 5.0)

Identifier: 22.3.5.1.2.3
Parent bin: Vesicle trafficking > post-Golgi trafficking > target membrane fusion > membrane fusion complexes > Qb-type SNARE components

Genes assigned to this bin (3):
- OsKitaake02g022100
- OsKitaake08g166300
- OsKitaake09g099800
